CTP biosynthesis via de novo pathway in Pandoraea pneumonica

Class: Pyrimidine metabolism. Proteins placed by automatic annotation (unreviewed entries).

Sub-pathway: UDP from UMP (UMPK route)
Step 1 of 1: UMP kinase (EC 2.7.4.22). Genes: pyrH (PPN31114_01104, A0A5E4SXJ6)
  UMP + ATP = UDP + ADP [RHEA:24400]

Sub-pathway: CTP from UDP
Step 2 of 2: CTP synthase (glutamine hydrolyzing) (EC 6.3.4.2). Genes: pyrG (PPN31114_01511, A0A5E4TJK1)
  UTP + L-glutamine + ATP + H2O = CTP + L-glutamate + ADP + phosphate + 2 H(+) [RHEA:26426]
  L-glutamine + H2O = L-glutamate + NH4(+) [RHEA:15889]
  UTP + NH4(+) + ATP = CTP + ADP + phosphate + 2 H(+) [RHEA:16597]
